A KEGG organism pathway
Organism: Proteus sp. CD3 (Prokaryotes > Bacteria > Enterobacteria > Proteus)
Genes are placed on KEGG's reference pathway by orthology. The organism may not use every step.

## Reaction sequence 1
(1) Chorismate <=> Isochorismate (R01717, EC 5.4.4.2). Catalysed by menaquinone-specific isochorismate synthase: BTA34_10390.
(2) Isochorismate => 2-Succinyl-5-enolpyruvyl-6-hydroxy-3-cyclohexene-1-carboxylate. Isochorismate + 2-Oxoglutarate <=> 2-Succinyl-5-enolpyruvyl-6-hydroxy-3-cyclohexene-1-carboxylate + CO2 (R08165, EC 2.2.1.9). Catalysed by 2-succinyl-5-enolpyruvyl-6-hydroxy-3-cyclohexene-1-carboxylate synthase: BTA34_10385.
(3) 2-Succinyl-5-enolpyruvyl-6-hydroxy-3-cyclohexene-1-carboxylate => (1R,6R)-6-Hydroxy-2-succinylcyclohexa-2,4-diene-1-carboxylate. 2-Succinyl-5-enolpyruvyl-6-hydroxy-3-cyclohexene-1-carboxylate <=> (1R,6R)-6-Hydroxy-2-succinylcyclohexa-2,4-diene-1-carboxylate + Pyruvate (R08166, EC 4.2.99.20). Catalysed by 2-succinyl-6-hydroxy-2,4-cyclohexadiene-1-carboxylate synthase: BTA34_10380.
(4) (1R,6R)-6-Hydroxy-2-succinylcyclohexa-2,4-diene-1-carboxylate => 2-Succinylbenzoate. 2-Succinylbenzoate + H2O <=> (1R,6R)-6-Hydroxy-2-succinylcyclohexa-2,4-diene-1-carboxylate (R04031, EC 4.2.1.113). Catalysed by o-succinylbenzoate synthase: BTA34_10370.
(5) 2-Succinylbenzoate => 2-Succinylbenzoyl-CoA. ATP + 2-Succinylbenzoate + CoA <=> AMP + Diphosphate + 2-Succinylbenzoyl-CoA (R04030, EC 6.2.1.26). Catalysed by o-succinylbenzoate---CoA ligase: BTA34_10365.
(6) 2-Succinylbenzoyl-CoA <=> 1,4-Dihydroxy-2-naphthoyl-CoA. 2-Succinylbenzoyl-CoA <=> 1,4-Dihydroxy-2-naphthoyl-CoA + H2O (R07263, EC 4.1.3.36). Catalysed by naphthoate synthase: BTA34_10375.
(7) 1,4-Dihydroxy-2-naphthoyl-CoA => 1,4-Dihydroxy-2-naphthoate. 1,4-Dihydroxy-2-naphthoyl-CoA + H2O <=> 1,4-Dihydroxy-2-naphthoate + CoA (R07262, EC 3.1.2.28). Catalysed by 1,4-dihydroxy-2-naphthoyl-CoA hydrolase: BTA34_06575.
(8) 1,4-Dihydroxy-2-naphthoate + all-trans-Polyprenyl diphosphate => Demethylmenaquinol. all-trans-Polyprenyl diphosphate + 1,4-Dihydroxy-2-naphthoate <=> Demethylmenaquinol + Diphosphate + CO2 (R10757, EC 2.5.1.74). Catalysed by 1,4-dihydroxy-2-naphthoate polyprenyltransferase: BTA34_17260.
(9) Demethylmenaquinol => Menaquinol. Demethylmenaquinol + S-Adenosyl-L-methionine <=> Menaquinol + S-Adenosyl-L-homocysteine (R09736, EC 2.1.1.163). Catalysed by demethylmenaquinone methyltransferase / 2-methoxy-6-polyprenyl-1,4-benzoquinol methylase: BTA34_00680.

## Reaction sequence 2
(1) Chorismate <=> 4-Hydroxybenzoate. 4-Hydroxybenzoate + Pyruvate <=> Chorismate (R01302, EC 4.1.3.40). Catalysed by chorismate lyase: BTA34_15040.
(2) 4-Hydroxybenzoate + all-trans-Polyprenyl diphosphate => 4-Hydroxy-3-polyprenylbenzoate. all-trans-Polyprenyl diphosphate + 4-Hydroxybenzoate <=> 4-Hydroxy-3-polyprenylbenzoate + Diphosphate (R05000, EC 2.5.1.39). Catalysed by 4-hydroxybenzoate polyprenyltransferase: BTA34_15035.
(3) 4-Hydroxy-3-polyprenylbenzoate => 2-Polyprenylphenol. 2-Polyprenylphenol + CO2 <=> 4-Hydroxy-3-polyprenylbenzoate (R04985, EC 4.1.1.98). Catalysed by 4-hydroxy-3-polyprenylbenzoate decarboxylase: BTA34_00720; flavin prenyltransferase: BTA34_10570.
(4) 2-Polyprenylphenol => 2-Polyprenyl-6-hydroxyphenol. 2-Polyprenylphenol + NADPH + H+ + Oxygen <=> 2-Polyprenyl-6-hydroxyphenol + NADP+ + H2O (R08768, EC 1.14.13.240). Catalysed by 2-polyprenylphenol 6-hydroxylase: BTA34_11600.
(5) 2-Polyprenyl-6-hydroxyphenol => 2-Polyprenyl-6-methoxyphenol. 2-Polyprenyl-6-hydroxyphenol + S-Adenosyl-L-methionine <=> 2-Polyprenyl-6-methoxyphenol + S-Adenosyl-L-homocysteine (R08769, EC 2.1.1.222). Catalysed by 2-polyprenyl-6-hydroxyphenyl methylase / 3-demethylubiquinone-9 3-methyltransferase: BTA34_10325.
(6) 2-Polyprenyl-6-methoxyphenol => 2-Methoxy-6-all-trans-polyprenyl-1,4-benzoquinol. 2-Polyprenyl-6-methoxyphenol + Oxygen <=> 2-Methoxy-6-all-trans-polyprenyl-1,4-benzoquinol + H2O (R12658, EC 1.14.13.-). Catalysed by 2-octaprenyl-6-methoxyphenol hydroxylase: BTA34_11605.
(7) 2-Methoxy-6-all-trans-polyprenyl-1,4-benzoquinol => 5-Methoxy-2-methyl-3-(all-trans-polyprenyl)benzene-1,4-diol. S-Adenosyl-L-methionine + 2-Methoxy-6-all-trans-polyprenyl-1,4-benzoquinol <=> S-Adenosyl-L-homocysteine + 5-Methoxy-2-methyl-3-(all-trans-polyprenyl)benzene-1,4-diol (R09737, EC 2.1.1.201). Catalysed by demethylmenaquinone methyltransferase / 2-methoxy-6-polyprenyl-1,4-benzoquinol methylase: BTA34_00680.
(8) 5-Methoxy-2-methyl-3-(all-trans-polyprenyl)benzene-1,4-diol => 3-Demethylubiquinol. 5-Methoxy-2-methyl-3-(all-trans-polyprenyl)benzene-1,4-diol + Reduced acceptor + Oxygen <=> 3-Demethylubiquinol + Acceptor + H2O (R12067, EC 1.14.99.60). Catalysed by 3-demethoxyubiquinol 3-hydroxylase: BTA34_03800.
(9) 3-Demethylubiquinol => Ubiquinol. S-Adenosyl-L-methionine + 3-Demethylubiquinol <=> S-Adenosyl-L-homocysteine + Ubiquinol (R12657, EC 2.1.1.64). Catalysed by 2-polyprenyl-6-hydroxyphenyl methylase / 3-demethylubiquinone-9 3-methyltransferase: BTA34_10325.

## Reaction sequence 3
(1) Chorismate <=> 4-Hydroxybenzoate. Reaction R01302 (BTA34_15040), as in step 1 of reaction sequence 2.
(2) 4-Hydroxybenzoate + all-trans-Polyprenyl diphosphate => 4-Hydroxy-3-polyprenylbenzoate. Reaction R05000 (BTA34_15035), as in step 2 of reaction sequence 2.
(3) 4-Hydroxy-3-polyprenylbenzoate => 2-Polyprenylphenol. Reaction R04985 (BTA34_00720, BTA34_10570), as in step 3 of reaction sequence 2.
(4) 2-Polyprenylphenol => 2-Polyprenyl-6-hydroxyphenol. 2-Polyprenylphenol + Prephenate + Acceptor <=> 2-Polyprenyl-6-hydroxyphenol + Phenylpyruvate + CO2 + Reduced acceptor (R13439, EC 1.97.1.15). Catalysed by 2-(all-trans-polyprenyl)phenol 6-hydroxylase (prephenate) UbiU: BTA34_00285; 2-(all-trans-polyprenyl)phenol 6-hydroxylase (prephenate) UbiV: BTA34_00280.
(5) 2-Polyprenyl-6-hydroxyphenol => 2-Polyprenyl-6-methoxyphenol. Reaction R08769 (BTA34_10325), as in step 5 of reaction sequence 2.
(6) 2-Polyprenyl-6-methoxyphenol => 2-Methoxy-6-all-trans-polyprenyl-1,4-benzoquinol. 2-Polyprenyl-6-methoxyphenol + Prephenate + Acceptor <=> 2-Methoxy-6-all-trans-polyprenyl-1,4-benzoquinol + Phenylpyruvate + CO2 + Reduced acceptor (R13440, EC 1.97.1.15). Catalysed by 2-(all-trans-polyprenyl)phenol 6-hydroxylase (prephenate) UbiU: BTA34_00285; 2-(all-trans-polyprenyl)phenol 6-hydroxylase (prephenate) UbiV: BTA34_00280.
(7) 2-Methoxy-6-all-trans-polyprenyl-1,4-benzoquinol => 5-Methoxy-2-methyl-3-(all-trans-polyprenyl)benzene-1,4-diol. Reaction R09737 (BTA34_00680), as in step 7 of reaction sequence 2.
(8) 5-Methoxy-2-methyl-3-(all-trans-polyprenyl)benzene-1,4-diol => 3-Demethylubiquinol. 5-Methoxy-2-methyl-3-(all-trans-polyprenyl)benzene-1,4-diol + Prephenate + Acceptor <=> 3-Demethylubiquinol + Phenylpyruvate + CO2 + Reduced acceptor (R13441, EC 1.97.1.15). Catalysed by 2-(all-trans-polyprenyl)phenol 6-hydroxylase (prephenate) UbiU: BTA34_00285; 2-(all-trans-polyprenyl)phenol 6-hydroxylase (prephenate) UbiV: BTA34_00280.
(9) 3-Demethylubiquinol => Ubiquinol. Reaction R12657 (BTA34_10325), as in step 9 of reaction sequence 2.

## Further reactions
Links 2-Polyprenyl-3-methyl-6-methoxy-1,4-benzoquinone and 2-Polyprenyl-3-methyl-5-hydroxy-6-methoxy-1,4-benzoquinone. 2-Polyprenyl-3-methyl-6-methoxy-1,4-benzoquinone + Reduced acceptor + Oxygen <=> 2-Polyprenyl-3-methyl-5-hydroxy-6-methoxy-1,4-benzoquinone + Acceptor + H2O (R08775, EC 1.14.13.-). Catalysed by 3-demethoxyubiquinol 3-hydroxylase: BTA34_03800.
2-Polyprenyl-6-methoxyphenol + Oxygen <=> 2-Polyprenyl-6-methoxy-1,4-benzoquinone + H2O (R08773, EC 1.14.13.-). Catalysed by 2-octaprenyl-6-methoxyphenol hydroxylase: BTA34_11605.
2-Polyprenyl-6-methoxy-1,4-benzoquinone + S-Adenosyl-L-methionine <=> 2-Polyprenyl-3-methyl-6-methoxy-1,4-benzoquinone + S-Adenosyl-L-homocysteine (R08774). Catalysed by demethylmenaquinone methyltransferase / 2-methoxy-6-polyprenyl-1,4-benzoquinol methylase: BTA34_00680.

## Other genes on the map
BTA34_00290: SCP2 domain-containing protein [K24843]

Name of this pathway: Ubiquinone and other terpenoid-quinone biosynthesis - Proteus sp. CD3
KEGG pathway prot00130
Class: Metabolism > Metabolism of cofactors and vitamins

Ubiquinone (UQ), also called coenzyme Q, and plastoquinone (PQ) are electron carriers in oxidative phosphorylation and photosynthesis, respectively. The quinoid nucleus of ubiquinone is derived from the shikimate pathway; 4-hydroxybenzoate is directly formed from chorismate in bacteria, while it can be formed from either chorismate or tyrosine in yeast. The following biosynthesis of terpenoid moiety involves reactions of prenylation, decarboxylation, and three hydroxylations alternating with three methylations. The order of these reactions are somewhat different between bacteria and yeast. Phylloquinone (vitamin K1), menaquinone (vitamin K2), and tocopherol (vitamin E) are fat-soluble vitamins. Phylloquinone is a compound present in all photosynthetic plants serving as a cofactor for photosystem I-mediated electron transport. Menaquinone is an obligatory component of the electron-transfer pathway in bacteria.

## Modules complete in this genome
Menaquinone biosynthesis, chorismate (+ polyprenyl-PP) => menaquinol (M00116)
Ubiquinone biosynthesis, prokaryotes, chorismate (+ polyprenyl-PP) => ubiquinol (M00117)
Ubiquinone biosynthesis, O2-independent, prokaryotes, chorismate (+ polyprenyl-PP) => ubiquinol (M00989)
